MapMan bin: Lipid metabolism > lipid degradation > fatty acid degradation > glyoxylate cycle > isocitrate lyase
Species: Asparagus officinalis
Database: MapMan bin assignment (PLAZA 5.0)
Identifier: 5.7.3.6.3
Parent bin: Lipid metabolism > lipid degradation > fatty acid degradation > glyoxylate cycle

Genes assigned to this bin (1):
- evm.TU.AsparagusV1_03.973.V1.1
